MapMan bin: Coenzyme metabolism > FMN/FAD biosynthesis > FAD synthetase (RibF)
Species: Davidia involucrata
Database: MapMan bin assignment (PLAZA 5.0)
Identifier: 7.10.11
Parent bin: Coenzyme metabolism > FMN/FAD biosynthesis

Genes assigned to this bin (1):
- Dinv17647
